# Protein modification > acetylation > NatA N-terminal acetylase complex > auxiliary component NAA15

Organism: Oryza sativa Kitaake
Source: MapMan bin assignment (PLAZA 5.0)

Genes assigned to this bin (1):
- OsKitaake01g243600

Identifier: 18.2.1.2
Parent bin: Protein modification > acetylation > NatA N-terminal acetylase complex
